Organism: Vigna radiata
Source: PlantRegMap
Method: promoter motif matches that lie in conserved elements or pass the FunTFBS conservation filter

Targets with a functional binding site (FunTFBS) (9):
Vradi0007s01650, Vradi01g06430, Vradi0352s00110, Vradi03g07580, Vradi06g12610, Vradi07g02250, Vradi07g03980, Vradi07g09990, Vradi10g03430

Targets with a motif in a conserved element (21):
Vradi0134s00390, Vradi01g11190, Vradi01g11760, Vradi02g00990, Vradi02g13040, Vradi04g04940, Vradi04g06090, Vradi06g07730, Vradi06g15160, Vradi07g17710, Vradi07g28150, Vradi07g30530, Vradi08g08300, Vradi08g17300, Vradi08g22060, Vradi08g22970, Vradi10g04090, Vradi10g10110, Vradi10g12050, Vradi11g01290, Vradi11g01300

Regulon: Vradi0215s00270 targets
